Organism: Sphingomonas spermidinifaciens. Proteins placed by automatic annotation (unreviewed entries).

Member: apolipoprotein N-acyltransferase (EC 2.3.1.269). Genes: lnt (COC42_06565, A0A2A4B8I4)
  N-terminal S-1,2-diacyl-sn-glyceryl-L-cysteinyl-[lipoprotein] + a glycerophospholipid = N-acyl-S-1,2-diacyl-sn-glyceryl-L-cysteinyl-[lipoprotein] + a 2-acyl-sn-glycero-3-phospholipid + H(+) [RHEA:48228]

Pathway: lipoprotein biosynthesis (N-acyl transfer) (protein modification) in Sphingomonas spermidinifaciens.
